A KEGG organism pathway
Organism: Beutenbergia cavernae (Prokaryotes > Bacteria > Actinomycetota > Beutenbergia)
Projected from a reference pathway through KEGG orthologs, so not all of it need apply to this organism.

Reaction sequence 1 (genes listed for only part of it):
Step 1: Pyruvate => (R)-2-Methylmalate. Reaction R07399. No gene is listed for this step.
Step 2: (R)-2-Methylmalate <=> 2-Methylmaleate. (R)-2-Methylmalate <=> 2-Methylmaleate + H2O (R03896, EC 4.2.1.35). Catalysed by 3-isopropylmalate/(R)-2-methylmalate dehydratase large subunit: Bcav_1573; 3-isopropylmalate/(R)-2-methylmalate dehydratase small subunit: Bcav_1574.
Step 3: 2-Methylmaleate <=> D-erythro-3-Methylmalate. 2-Methylmaleate + H2O <=> D-erythro-3-Methylmalate (R03898, EC 4.2.1.35). Catalysed by 3-isopropylmalate/(R)-2-methylmalate dehydratase large subunit: Bcav_1573; 3-isopropylmalate/(R)-2-methylmalate dehydratase small subunit: Bcav_1574.
Step 4: D-erythro-3-Methylmalate <=> 2-Oxobutanoate. 2-Oxobutanoate + CO2 + NADH + H+ <=> D-erythro-3-Methylmalate + NAD+ (R00994, EC 1.1.1.85). Catalysed by 3-isopropylmalate dehydrogenase: Bcav_1417.

Further reactions:
Pyruvate => (S)-2-Acetolactate. (S)-2-Acetolactate + CO2 <=> 2 Pyruvate (R00226, EC 2.2.1.6). Catalysed by acetolactate synthase I/II/III large subunit: Bcav_1408, Bcav_0873; acetolactate synthase I/III small subunit: Bcav_1409.
Itaconate <=> Itaconyl-CoA. ATP + Itaconate + CoA <=> ADP + Orthophosphate + Itaconyl-CoA (R02404, EC 6.2.1.5). Catalysed by succinyl-CoA synthetase alpha subunit: Bcav_3016; succinyl-CoA synthetase beta subunit: Bcav_3017.

Compounds on the reference map, across all species:
Pyruvate; Acetyl-CoA; L-Glutamate; 2-Oxoglutarate; Acetate; Glyoxylate; Propanoyl-CoA; 2-Oxobutanoate; cis-Aconitate; Itaconate; Itaconyl-CoA; 4-Methylene-L-glutamate; (R)-Acetoin; (3S)-Citramalyl-CoA; 4-Methylene-L-glutamine; Mesaconate; 2-Methylmaleate; trans-Aconitate; (R)-2-Methylmalate; (S)-2-Methylmalate; 2-Hydroxyglutarate; Propanoyl phosphate; L-threo-3-Methylaspartate; (S)-2-Acetolactate; L-erythro-3-Methylmalyl-CoA; 2-Methylfumaryl-CoA; L-threo-3-Methylmalate; Methyloxaloacetate; D-threo-3-Methylmalate; D-erythro-3-Methylmalate; Parapyruvate; 4-Hydroxy-4-methylglutamate; 4-Methylene-2-oxoglutarate; 4-Methyl-L-glutamate; 2-Hydroxyparaconate

Name of this pathway: C5-Branched dibasic acid metabolism - Beutenbergia cavernae
KEGG pathway bcv00660
Class: Metabolism > Carbohydrate metabolism

Related pathways:
Glycolysis / Gluconeogenesis; Citrate cycle (TCA cycle); Alanine, aspartate and glutamate metabolism; Valine, leucine and isoleucine biosynthesis; Pyruvate metabolism; Propanoate metabolism; Nicotinate and nicotinamide metabolism
